Organism: Novosphingopyxis iocasae PB63, genome GCF_014334095.1 (Alphaproteobacteria); 33 of 33 orthologous groups of one pathway present.

- RplA, Ribosomal protein L1 (COG0081): H7X45_RS14260 (WP_187335436.1, 232 aa)
- RplB, Ribosomal protein L2 (COG0090): H7X45_RS00575 (WP_187335654.1, 279 aa)
- RplC, Ribosomal protein L3 (COG0087): H7X45_RS00560 (WP_187335651.1, 299 aa)
- RplD, Ribosomal protein L4 (COG0088): H7X45_RS00565 (WP_187335652.1, 209 aa)
- RplE, Ribosomal protein L5 (COG0094): H7X45_RS00620 (WP_187335662.1, 192 aa)
- RplF, Ribosomal protein L6P/L9E (COG0097): H7X45_RS00635 (WP_187335664.1, 177 aa)
- RplI, Ribosomal protein L9 (COG0359): H7X45_RS02645 (WP_187336016.1, 227 aa)
- RplJ, Ribosomal protein L10 (COG0244): H7X45_RS14230 (WP_187335430.1, 171 aa)
- RplK, Ribosomal protein L11 (COG0080): H7X45_RS14265 (WP_187335437.1, 143 aa)
- RplL, Ribosomal protein L7/L12 (COG0222): H7X45_RS14225 (WP_187335429.1, 124 aa)
- RplM, Ribosomal protein L13 (COG0102): H7X45_RS09600 (WP_187334674.1, 159 aa)
- RplN, Ribosomal protein L14 (COG0093): H7X45_RS00610 (WP_187335660.1, 122 aa)
- RplO, Ribosomal protein L15 (COG0200): H7X45_RS00655 (WP_187335667.1, 176 aa)
- RplP, Ribosomal protein L16/L10AE (COG0197): H7X45_RS00595 (WP_022672854.1, 143 aa)
- RplQ, Ribosomal protein L17 (COG0203): H7X45_RS00705 (WP_187335675.1, 139 aa)
- RplR, Ribosomal protein L18 (COG0256): H7X45_RS00640 (WP_187335665.1, 117 aa)
- RplS, Ribosomal protein L19 (COG0335): H7X45_RS02830 (WP_187336051.1, 124 aa)
- RplT, Ribosomal protein L20 (COG0292): H7X45_RS11205 (WP_187334949.1, 120 aa)
- RplU, Ribosomal protein L21 (COG0261): H7X45_RS05615 (WP_187336536.1, 159 aa)
- RplV, Ribosomal protein L22 (COG0091): H7X45_RS00585 (WP_187335656.1, 126 aa)
- RplW, Ribosomal protein L23 (COG0089): H7X45_RS00570 (WP_187335653.1, 105 aa)
- RplX, Ribosomal protein L24 (COG0198): H7X45_RS00615 (WP_187335661.1, 106 aa)
- RplY, Ribosomal protein L25 (general stress protein Ctc) (COG1825): H7X45_RS02590 (WP_187336007.1, 228 aa)
- RpmA, Ribosomal protein L27 (COG0211): H7X45_RS05620 (WP_187336537.1, 89 aa)
- RpmB, Ribosomal protein L28 (COG0227): H7X45_RS14435 (WP_187335464.1, 95 aa)
- RpmC, Ribosomal protein L29 (COG0255): H7X45_RS00600 (WP_187335658.1, 72 aa)
- RpmD, Ribosomal protein L30/L7E (COG1841): H7X45_RS00650 (WP_187335666.1, 63 aa)
- RpmE, Ribosomal protein L31 (COG0254): H7X45_RS07405 (WP_187336851.1, 75 aa)
- RpmF, Ribosomal protein L32 (COG0333): H7X45_RS12485 (WP_187335169.1, 59 aa)
- RpmG, Ribosomal protein L33 (COG0267): H7X45_RS11535 (WP_022672986.1, 55 aa)
- RpmH, Ribosomal protein L34 (COG0230): H7X45_RS00075 (WP_187335577.1, 44 aa)
- RpmI, Ribosomal protein L35 (COG0291): H7X45_RS11200 (WP_187334948.1, 67 aa)
- RpmJ, Ribosomal protein L36 (COG0257): H7X45_RS09520 (WP_022673177.1, 41 aa)

Pathway or system: Ribosome 50S subunit.
